Organism: Hafnia alvei ATCC 51873
Category: Metabolite Pathway / Metabolic
Propagated by homology from SMP0002036

Summary
E. coli K-12 can utilize six existing hexitols as source of carbon and energy. Hexitols can enter bacterial cell by specific phosphotransferase system, which is consisted of mannose permease IID component, mannose permease IIC component and PTS system mannose-specific EIIAB component. Sorbitol-6-phosphate will be converted to fructose 6-phosphate by sorbitol-6-phosphate dehydrogenase with cofactor NAD. Sorbitol-6-phosphate will be transformed into β-D-Fructose 6-phosphate spontaneously, which the later product will undergo glycolysis I.

Reactions among these elements
1. Fructose 6-phosphate <=> β-D-Fructose 6-phosphate

Proteins
3-oxoacyl-[acyl-carrier-protein] reductase; Phosphocarrier protein HPr; Mannose permease IID component

Genes in the diagram
HMPREF0454_02587, HMPREF0454_04299, HMPREF0454_04187, HMPREF0454_04188, HMPREF0454_00982

Compounds and other labels in the diagram
Fructose 6-phosphate; Hydrogen Ion; NAD; NADH; Sorbitol-6-phosphate; β-D-Fructose 6-phosphate

Pathway: D-Sorbitol Degradation II (SMP0341314)